16bestgem Pylaiella littoralis: Entner-Doudoroff pathway I
Organism: Pylaiella littoralis
7 reactions and 43 genes.

1. 2-Phospho-D-glycerate hydro-lyase
   2-phospho-D-glycerate ⇌ phosphoenolpyruvate + H2O  (cytosol)
   Genes: (P_littoralis_Contig81_51_2) or (P_littoralis_Contig34_37_2) or (P_littoralis_Contig8_173_1) or (P_littoralis_Contig5_199_3)

2. ATP:pyruvate O2-phosphotransferase
   H+ + phosphoenolpyruvate + ADP → pyruvate + ATP  (cytosol)
   Genes: (P_littoralis_Contig34_44_1) or (P_littoralis_Contig7_219_1) or (P_littoralis_Contig88_30_1) or (P_littoralis_Contig316_29_1) or (P_littoralis_Contig6_126_2)

3. D-Glyceraldehyde-3-phosphate:NAD+ oxidoreductase(phosphorylating)
   D-glyceraldehyde 3-phosphate + phosphate + NAD+ ⇌ H+ + 3-phospho-D-glyceroyl phosphate + NADH  (cytosol)
   Genes: (P_littoralis_Contig188_53_2) or (P_littoralis_Contig63_2_1) or (P_littoralis_Contig343_44_1) or (P_littoralis_Contig56_150_1) or (P_littoralis_Contig54_141_1) or (P_littoralis_Contig412_25_2) or (P_littoralis_Contig404_29_1) or (P_littoralis_Contig720_25_1) or (P_littoralis_Contig343_44_1 and P_littoralis_Contig54_141_1)

4. ATP:3-phospho-D-glycerate 1-phosphotransferase
   3-phospho-D-glycerate + ATP ⇌ 3-phospho-D-glyceroyl phosphate + ADP  (cytosol)
   Genes: (P_littoralis_Contig434_20_2) or (P_littoralis_Contig85_1_1) or (P_littoralis_Contig18_71_1) or (P_littoralis_Contig121_15_1) or (P_littoralis_Contig74_129_3) or (P_littoralis_Contig940_3_1) or (P_littoralis_Contig694_3_1) or (P_littoralis_Contig694_3_1 and P_littoralis_Contig434_20_2) or (P_littoralis_Contig18_71_1 and P_littoralis_Contig377_19_1) or (P_littoralis_Contig694_1_1)

5. D-Glucose-6-phosphate:NADP+ 1-oxoreductase
   D-glucopyranose 6-phosphate + NADP+ → 6-phospho D-glucono-1,5-lactone + NADPH + H+  (cytosol)
   Genes: (P_littoralis_Contig91_155_1) or (P_littoralis_Contig281_27_3) or (P_littoralis_Contig666_45_4) or (P_littoralis_Contig754_21_1)

6. 6-Phospho-D-glucono-1,5-lactone lactonohydrolase
   6-phospho D-glucono-1,5-lactone + H2O → H+ + D-gluconate 6-phosphate  (cytosol)
   Genes: (P_littoralis_Contig521_15_5) or (P_littoralis_Contig754_21_1) or (P_littoralis_Contig46_115_1) or (P_littoralis_Contig281_27_3)

7. 2-Phospho-D-glycerate 2,3-phosphomutase
   2-phospho-D-glycerate ⇌ 3-phospho-D-glycerate  (cytosol)
   Genes: (P_littoralis_Contig520_6_2) or (P_littoralis_Contig47_61_8) or (P_littoralis_Contig637_18_2) or (P_littoralis_Contig370_25_1) or (P_littoralis_Contig688_25_1) or (P_littoralis_Contig6_239_2) or (P_littoralis_Contig370_25_1 and P_littoralis_Contig370_22_2) or (P_littoralis_Contig276_69_1) or (P_littoralis_Contig680_42_1 and P_littoralis_Contig79_120_1) or (P_littoralis_Contig680_42_1) or (P_littoralis_Contig224_76_1)

Genes: P_littoralis_Contig81_51_2, P_littoralis_Contig34_37_2, P_littoralis_Contig8_173_1, P_littoralis_Contig5_199_3, P_littoralis_Contig521_15_5, P_littoralis_Contig754_21_1, P_littoralis_Contig46_115_1, P_littoralis_Contig281_27_3, P_littoralis_Contig188_53_2, P_littoralis_Contig63_2_1, P_littoralis_Contig343_44_1, P_littoralis_Contig56_150_1, P_littoralis_Contig54_141_1, P_littoralis_Contig412_25_2, P_littoralis_Contig404_29_1, P_littoralis_Contig720_25_1, P_littoralis_Contig91_155_1, P_littoralis_Contig666_45_4, P_littoralis_Contig34_44_1, P_littoralis_Contig7_219_1, P_littoralis_Contig88_30_1, P_littoralis_Contig316_29_1, P_littoralis_Contig6_126_2, P_littoralis_Contig434_20_2, P_littoralis_Contig85_1_1, P_littoralis_Contig18_71_1, P_littoralis_Contig121_15_1, P_littoralis_Contig74_129_3, P_littoralis_Contig940_3_1, P_littoralis_Contig694_3_1, P_littoralis_Contig377_19_1, P_littoralis_Contig694_1_1, P_littoralis_Contig520_6_2, P_littoralis_Contig47_61_8, P_littoralis_Contig637_18_2, P_littoralis_Contig370_25_1, P_littoralis_Contig688_25_1, P_littoralis_Contig6_239_2, P_littoralis_Contig370_22_2, P_littoralis_Contig276_69_1, P_littoralis_Contig680_42_1, P_littoralis_Contig79_120_1, P_littoralis_Contig224_76_1